vitamin E biosynthesis (tocotrienols)

Organism: Ricinus communis
Source: CastorbeanCyc enzyme list, placed on PMN pathways by enzyme name (computationally predicted pathway/genome database)

Identifier: PWY-7436
Synonyms: tocotrienol biosynthesis
Pathway class: Quinol and Quinone Biosynthesis; Vitamin Biosynthesis
Linked pathways: geranylgeranyl diphosphate -> geranylgeranyl diphosphate biosynthesis; homogentisate -> L-phenylalanine biosynthesis III (cytosolic, plants) -> 4-hydroxyphenylpyruvate biosynthesis
Evidence in the reference record: experimental
References: PMID 8827691, 23733887, 12897790, 8464850, 21223386, 22763462, 18810749, 17110122, 526275

Summary (from the reference record of this pathway):
The term vitamin E (tocochromenols) is a collective term for the eight forms of tocotrienols and tocopherols, each existing as α, β, γ, and δ species. Structurally tocotrienols and tocopherols differ only in the degree of unsaturation of their side-chain. The tocotrienol chain comprises three trans-double bonds, whereas the tocopherol chain is fully saturated. In addition, the α, β, γ, and δ species of both compound groups vary in the methylation pattern of the chromanol ring [PMID 12897790]. The tocotrienols are mostly found in monocots and a few dicots [PMID 17110122] whereas tocopherols are wider spread in the plant kingdom and dominate in the dicots [PMID 8827691]. Tocotrienols are known as potent antioxidant and because of that have been appreciated for their nutritive value in human food and animal fodder [PMID 8464850]. Moreover, health-promoting assets of tocotrienols such as anticancer properties [PMID 22095072] made this compound group commercially interesting as nutraceuticals. The biosynthetic pathway of tocotrienols (this pathway) only differs in one step from the biosynthesis of tocopherols (see vitamin E biosynthesis (tocopherols)). The first committed step of the pathway catalyzed by the homogentisate geranylgeranyl transferase (HGGT) is characterized by the high acceptance of geranylgeranyl diphosphate over the similar phytyl diphosphate which leads the way into tocopherol biosynthesis [PMID 12897790, 21223386]. All other enzymes after this step, i.e. tocopherol cyclases [PMID 18810749, 23733887] and tocopherol methyltransferases [PMID 22763462] can work with either one of the precursors and produce either tocotrienols, tocopherols or a mixture of both. This could also be demonstrated by introducing barley HGGT to species which do not produce tocotrienols, e.g. Arabidopsis, corn and tobacco. As a result of the transformation the transgenic plants produced predominantly tocotrienols and enhanced the overall production of vitamin E in those species [PMID 12897790, 21223386, 18810749, 526275].

Reaction steps:
1. geranylgeranyl diphosphate + homogentisate + H+ => diphosphate + 2-methyl-6-geranylgeranyl-1,4-benzoquinol + CO2 (EC 2.5.1.116; RXN-14929)
   no enzyme is linked to this step in the database
2. 2-methyl-6-geranylgeranyl-1,4-benzoquinol => δ-tocotrienol (EC 5.5.1.24; RXN-14921)
   enzyme: delta-tocotrienol cyclase, encoded by 29794.T000127
3. S-adenosyl-L-methionine + δ-tocotrienol => S-adenosyl-L-homocysteine + β-tocotrienol + H+ (EC 2.1.1.95; RXN-14919)
   enzyme: delta-tocotrienol methyltransferase, encoded by 30073.T000125, 30147.T000392, 29648.T000031, 30148.T000092
4. S-adenosyl-L-methionine + 2-methyl-6-geranylgeranyl-1,4-benzoquinol => S-adenosyl-L-homocysteine + 2,3-dimethyl-6-geranylgeranyl-1,4-benzoquinol + H+ (EC 2.1.1.295; RXN-14917)
   enzyme: 2-methyl-6-geranylgeranyl-1,4-benzoquinol methyltransferase, encoded by 29844.T000050, 29883.T000023
   follows step 1
5. 2,3-dimethyl-6-geranylgeranyl-1,4-benzoquinol => γ-tocotrienol (EC 5.5.1.24; RXN-14922)
   enzyme: gamma-tocotrienol cyclase, encoded by 29794.T000127
6. S-adenosyl-L-methionine + γ-tocotrienol => S-adenosyl-L-homocysteine + α-tocotrienol + H+ (EC 2.1.1.95; RXN-14918)
   enzyme: gamma-tocotrienol methyltransferase, encoded by 30073.T000125, 30147.T000392, 29648.T000031, 30148.T000092

Genes (7): 29794.T000127, 30073.T000125, 30147.T000392, 29648.T000031, 30148.T000092, 29844.T000050, 29883.T000023
